# Novobiocin biosynthesis - Methylomicrobium lacus
KEGG pathway mlau00401
Organism: Methylomicrobium lacus (Prokaryotes > Bacteria > other Gammaproteobacteria > Methylomicrobium)
Projected from a reference pathway through KEGG orthologs, so not all of it need apply to this organism.
Only part of this genome's gene assignments is listed here.
Class: Metabolism > Biosynthesis of other secondary metabolites

Reactions:
  L-Tyrosine <=> 3-(4-Hydroxyphenyl)pyruvate. L-Tyrosine + 2-Oxoglutarate <=> 3-(4-Hydroxyphenyl)pyruvate + L-Glutamate (R00734, EC 2.6.1.1, 2.6.1.9). Catalysed by aspartate aminotransferase: ACEPPP_00610; histidinol-phosphate aminotransferase: hisC (ACEPPP_08335), hisC (ACEPPP_11335).
